Inorganic Ion Transport and Metabolism in Gracilimonas tropica DSM 19535
Subsystem of EMBL GEMs Gracilimonas tropica DSM 19535, a genome-scale metabolic model of Gracilimonas tropica DSM 19535. It holds 29 reactions and 22 genes.
The model file names no subsystems; reactions are grouped by the subsystem or pathway that their identifiers have in BiGG, VMH, KEGG or MetaCyc, so a group may be only a fragment of its pathway.

- Calcium [cytosol] + Sodium [periplasm] ⇌ Sodium [cytosol] + Calcium [periplasm]. Calcium / sodium antiporter (1:1), encoded by WP_020401844.1 or WP_020404573.1.
- H+ [cytosol] + 2 Chloride [periplasm] → 2 Chloride [cytosol] + H+ [periplasm]. Chloride transport out via proton antiport (2:1) (periplasm), no gene assigned.
- 4 Cu+ + 4 H+ + O2 → 4 Cu2+ + 2 H2O in the periplasm. Cuprous Oxidase (Cu+1) (EC 1.16.3), encoded by WP_020403965.1.
- Cu2+ [periplasm] → Cu2+ [cytosol]. Copper transport in via permease (no H+), encoded by WP_020402766.1 or WP_020403986.1.
- Enterochelin [periplasm] + H+ [periplasm] → H+ [cytosol] + Enterochelin [extracellular space]. Enterochelin transport (secretion periplasm), encoded by WP_020401862.1 or WP_020402169.1.
- ATP [cytosol] + H2O [cytosol] + Magnesium [periplasm] → ADP [cytosol] + H+ [cytosol] + Magnesium [cytosol] + Phosphate [cytosol]. Magnesium (Mg+2) ABC transporter (ubtake, periplasm) (EC 3.6.3.2), encoded by WP_020403104.1.
- Sodium [cytosol] + H+ [periplasm] → H+ [cytosol] + Sodium [periplasm]. Sodium transport out via proton antiport (cytoplasm to periplasm), encoded by WP_020403638.1 or WP_051069742.1.
- Ammonium [periplasm] ⇌ Ammonium [cytosol]. Ammonia reversible transport (periplasm), spontaneous (no gene).
- Nickel [cytosol] + H+ [periplasm] → H+ [cytosol] + Nickel [periplasm]. Nickle (Ni+2) transport out via proton antiport (periplasm), encoded by WP_020403216.1 or WP_020403972.1.
- O2 [periplasm] ⇌ O2 [cytosol]. O2 transport via diffusion (periplasm), spontaneous (no gene).
- H+ [periplasm] + Sulfate [periplasm] → H+ [cytosol] + Sulfate [cytosol]. Sulfate transport in via proton symport (periplasm to cytoplasm), no gene assigned.
- Cadmium [cytosol] + H+ [periplasm] → H+ [cytosol] + Cadmium [periplasm]. Cadmium (Cd+2) transport out via proton antiport (periplasm), encoded by WP_020403216.1 or WP_020403972.1.
- Cadmium [periplasm] → Cadmium [cytosol]. Cadmium (+2) transport in via permease (no H+), encoded by WP_020402766.1 or WP_020403986.1.
- ATP [cytosol] + Co2+ [cytosol] + H2O [cytosol] → ADP [cytosol] + H+ [cytosol] + Phosphate [cytosol] + Co2+ [periplasm]. Cobalt (Co+2) ABC transporter (periplasm), encoded by WP_020403957.1.
- Co2+ [periplasm] → Co2+ [cytosol]. Cobalt transport in via permease (no H+), encoded by WP_020402766.1 or WP_020403986.1.
- Co2+ [cytosol] + H+ [periplasm] → H+ [cytosol] + Co2+ [periplasm]. Cobalt (Co+2) transport out via proton antiport (periplasm), encoded by WP_020403216.1 or WP_020403972.1.
- ATP [cytosol] + H2O [cytosol] + Fe2+ [periplasm] → ADP [cytosol] + Fe2+ [cytosol] + H+ [cytosol] + Phosphate [cytosol]. Iron (II) transport via ABC system (periplasm), encoded by WP_020402691.1 or WP_020403183.1.
- Fe2+ [cytosol] + H+ [periplasm] → H+ [cytosol] + Fe2+ [periplasm]. Iron (Fe+2) transport out via proton antiport (periplasm), encoded by WP_020403216.1.
- Fe2+ [periplasm] + H+ [periplasm] → Fe2+ [cytosol] + H+ [cytosol]. Iron (II) transport in via proton symport (periplasm), encoded by WP_020401602.1.
- Fe2+ [periplasm] → Fe2+ [cytosol]. Iron (+2) transport in via permease (no H+), encoded by WP_020402766.1 or WP_020403986.1.
- 4 Fe2+ + 4 H+ + O2 → 4 Fe3+ + 2 H2O in the periplasm. Ferroxidase (EC 1.16.3.1), encoded by WP_020403965.1.
- ATP [cytosol] + H2O [cytosol] + Fe3+ [periplasm] → ADP [cytosol] + Fe3+ [cytosol] + H+ [cytosol] + Phosphate [cytosol]. Iron (III) transport via ABC system (periplasm to cytoplasm) (EC 3.6.3.30), encoded by WP_020402005.1 and WP_020404332.1 and WP_026166442.1.
- H+ [periplasm] + Potassium [periplasm] → H+ [cytosol] + Potassium [cytosol]. Potassium transport in via proton symport (periplasm), encoded by WP_020404795.1.
- Potassium [cytosol] + H+ [periplasm] → H+ [cytosol] + Potassium [periplasm]. Potassium transport out via proton antiport (periplasm), encoded by WP_020402086.1.
- Mn2+ [cytosol] + H+ [periplasm] → H+ [cytosol] + Mn2+ [periplasm]. Manganese (Mn+2) transport out via proton antiport (periplasm), encoded by WP_020403216.1 or WP_020403972.1.
- Mn2+ [periplasm] → Mn2+ [cytosol]. Manganese transport in via permease (no H+), encoded by WP_020402766.1 or WP_020403986.1.
- ATP [cytosol] + H2O [cytosol] + Zinc [cytosol] → ADP [cytosol] + H+ [cytosol] + Phosphate [cytosol] + Zinc [periplasm]. Zinc (Zn+2) ABC transporter, efflux (periplasm) (EC 3.6.3.5), encoded by WP_020404262.1.
- Zinc [periplasm] → Zinc [cytosol]. Zinc transport in via permease (no H+), encoded by WP_020402766.1 or WP_020403986.1.
- Zinc [cytosol] + H+ [periplasm] → H+ [cytosol] + Zinc [periplasm]. Zinc (Zn+2) transport out via proton antiport (periplasm), encoded by WP_020403216.1 or WP_020403972.1.

Genes: WP_020401844.1, WP_020404573.1, WP_020403216.1, WP_020403972.1, WP_020402766.1, WP_020403986.1, WP_020403957.1, WP_020403965.1, WP_020402691.1, WP_020403183.1, WP_020401602.1, WP_020402005.1, WP_020404332.1, WP_026166442.1, WP_020401862.1, WP_020402169.1, WP_020404795.1, WP_020402086.1, WP_020403104.1, WP_020403638.1, WP_051069742.1, WP_020404262.1